A KEGG organism pathway
Organism: Candidatus Atelocyanobacterium thalassa (Prokaryotes > Bacteria > Cyanobacteriota > Atelocyanobacterium)
Derived from the reference map by orthology, which does not show that the pathway is active here.

Genes:
- UCYN_00480: serine hydroxymethyltransferase [K00600; EC 2.1.2.1]
- UCYN_11440: thymidylate synthase [K00560; EC 2.1.1.45]

This pathway is Folate transport and metabolism - Candidatus Atelocyanobacterium thalassa.
KEGG pathway cyu04981
Class: Organismal Systems > Digestive system
